Organism: Panicum hallii
Source: MapMan bin assignment (PLAZA 5.0)

Typical 2-Cys (1):
Pahal.1G258100

Atypical 2-Cys (1):
Pahal.4G294000

1-Cys (1):
Pahal.2G462700

Type-2 (4):
Pahal.1G069600 Pahal.4G077800 Pahal.5G209500 Pahal.5G419600

MapMan bin: Redox homeostasis > thiol-based redox regulation > peroxiredoxin activities
Identifier: 10.4.2
Parent bin: Redox homeostasis > thiol-based redox regulation
Child terms with annotated genes: Redox homeostasis > thiol-based redox regulation > peroxiredoxin activities > typical 2-Cys peroxiredoxin (2-CysPrx) (1); Redox homeostasis > thiol-based redox regulation > peroxiredoxin activities > atypical 2-Cys peroxiredoxin (PrxQ) (1); Redox homeostasis > thiol-based redox regulation > peroxiredoxin activities > 1-Cys peroxiredoxin (1-CysPrx) (1); Redox homeostasis > thiol-based redox regulation > peroxiredoxin activities > type-2 peroxiredoxin (PrxII) (4)
